Protein translocation > peroxisome > importomer translocation system > cargo-receptor docking complex
Triticum dicoccoides, MapMan bin assignment (PLAZA 5.0)

Identifier: 23.4.1.2
Parent bin: Protein translocation > peroxisome > importomer translocation system
Child terms with annotated genes: Protein translocation > peroxisome > importomer translocation system > cargo-receptor docking complex > component Pex13 (3); Protein translocation > peroxisome > importomer translocation system > cargo-receptor docking complex > component Pex14 (4)

Protein translocation > peroxisome > importomer translocation system > cargo-receptor docking complex > component Pex13 (3):
LOC119354500, TRIDC5BG065500, LOC119303447

Protein translocation > peroxisome > importomer translocation system > cargo-receptor docking complex > component Pex14 (4):
LOC119266708, LOC119274363, LOC119293396, TRIDC1BG000570
